Glycolysis in Thermonema lapsum

Class: Carbohydrate degradation. Proteins placed by automatic annotation (unreviewed entries).

Sub-pathway: D-glyceraldehyde 3-phosphate and glycerone phosphate from D-glucose
Step 3 of 4: 6-phosphofructokinase (EC 2.7.1.11). Genes: pfkA (FHS56_002309, A0A846MT53)
  beta-D-fructose 6-phosphate + ATP = beta-D-fructose 1,6-bisphosphate + ADP + H(+) [RHEA:16109]

Sub-pathway: D-glyceraldehyde 3-phosphate from glycerone phosphate
Step 1 of 1: triose-phosphate isomerase (EC 5.3.1.1). Genes: tpiA (FHS56_002175, A0A846MSS4)
  D-glyceraldehyde 3-phosphate = dihydroxyacetone phosphate [RHEA:18585]

Sub-pathway: pyruvate from D-glyceraldehyde 3-phosphate
Step 2 of 5: phosphoglycerate kinase (EC 2.7.2.3). Genes: pgk (FHS56_000917, A0A846MPS3)
  (2R)-3-phosphoglycerate + ATP = (2R)-3-phospho-glyceroyl phosphate + ADP [RHEA:14801]
Step 3 of 5: phosphoglycerate mutase (2,3-diphosphoglycerate-dependent) (EC 5.4.2.11); phosphoglycerate mutase (2,3-diphosphoglycerate-independent) (EC 5.4.2.12). Genes: gpmI (FHS56_001838, A0A846MS86)
  (2R)-2-phosphoglycerate = (2R)-3-phosphoglycerate [RHEA:15901]
Step 4 of 5: phosphopyruvate hydratase (EC 4.2.1.11). Genes: eno (FHS56_001600, A0A846MS51)
  (2R)-2-phosphoglycerate = phosphoenolpyruvate + H2O [RHEA:10164]
Step 5 of 5: pyruvate kinase (EC 2.7.1.40). Genes: FHS56_002367 (A0A846MT61)
  pyruvate + ATP = phosphoenolpyruvate + ADP + H(+) [RHEA:18157]
